One subsystem of Gudongella_oleilytica_strain_W6 (FreilichLab/Supplementary_methanogenesis), a genome-scale metabolic model of Gudongella oleilytica: 4 reactions and 3 genes.
The model file names no subsystems; reactions are grouped by the subsystem or pathway that their identifiers have in BiGG, VMH, KEGG or MetaCyc, so a group may be only a fragment of its pathway.

1. acetyl CoA 3 methyl 2 oxobutanoate C acetyltransferase thioester hydrolysing carboxymethyl forming, EC 2.3.3.13, 4.1.3.12
   H2O + Acetyl-CoA + 3-Methyl-2-oxobutanoate -> 2-Isopropylmalate + CoA + H+  (cytosol_0)

2. 2-Isopropylmalate hydro-lyase, EC 4.2.1.33
   2-Isopropylmalate <-> 2-Isopropylmaleate + H2O  (cytosol_0)
   Genes: fig_6666666_941699_peg_577 or fig_6666666_941699_peg_576

3. 3-Isopropylmalate hydro-lyase, EC 4.2.1.33
   3-Isopropylmalate <-> 2-Isopropylmaleate + H2O  (cytosol_0)
   Genes: fig_6666666_941699_peg_577 or fig_6666666_941699_peg_576

4. 2 3 Dihydroxy 3 methylpentanoate hydro lyase, EC 4.2.1.9
   2,3-Dihydroxy-3-methylvalerate -> H2O + 3MOP  (cytosol_0)
   Genes: fig_6666666_941699_peg_396

Genes: fig_6666666_941699_peg_577, fig_6666666_941699_peg_576, fig_6666666_941699_peg_396

Subsystem: Valine, leucine and isoleucine biosynthesis